Organism: Medicago truncatula
Source: PlantRegMap
Method: promoter scan with the factor's binding motif, no further support

Genes with the motif in their promoter (991):
Medtr0003s0620 Medtr0005s0110 Medtr0009s0490 Medtr0013s0080 Medtr0014s0250 Medtr0019s0340 Medtr0021s0140 Medtr0021s0160 Medtr0027s0200 Medtr0028s0240 Medtr0030s0390 Medtr0036s0040 Medtr0038s0030 Medtr0046s0080 Medtr0047s0050 Medtr0052s0020 Medtr0052s0030 Medtr0052s0160 Medtr0055s0040 Medtr0088s0110 Medtr0092s0070 Medtr0092s0080 Medtr0095s0040 Medtr0114s0100 Medtr0141s0020
Medtr0152s0130 Medtr0239s0010 Medtr0240s0030 Medtr0242s0040 Medtr0242s0060 Medtr0280s0030 Medtr0353s0030 Medtr0368s0010 Medtr0372s0030 Medtr0380s0040 Medtr0404s0040 Medtr0418s0050 Medtr0428s0010 Medtr0448s0020 Medtr0449s0040 Medtr0473s0030 Medtr0491s0020 Medtr0499s0020 Medtr0558s0020 Medtr0578s0020 Medtr0599s0020 Medtr0629s0020 Medtr0635s0010 Medtr0644s0030 Medtr0649s0020
Medtr0663s0010 Medtr0681s0010 Medtr0723s0010 Medtr0792s0030 Medtr0803s0010 Medtr0829s0010 Medtr0969s0030 Medtr1012s0010 Medtr1035s0010 Medtr1040s0010 Medtr1054s0020 Medtr1271s0010 Medtr1277s0010 Medtr1314s0010 Medtr1394s0010 Medtr1478s0010 Medtr1489s0010 Medtr1516s0010 Medtr1564s0010 Medtr1576s0010 Medtr1592s0010 Medtr1728s0010 Medtr1761s0010 Medtr1928s0010 Medtr1g006630
Medtr1g007020 Medtr1g007340 Medtr1g007385 Medtr1g009950 Medtr1g009980 Medtr1g010030 Medtr1g012860 Medtr1g012980 Medtr1g015020 Medtr1g015720 Medtr1g015740 Medtr1g018770 Medtr1g018810 Medtr1g019430 Medtr1g019770 Medtr1g019900 Medtr1g021250 Medtr1g021590 Medtr1g022960 Medtr1g025830 Medtr1g026740 Medtr1g029030 Medtr1g029070 Medtr1g029500 Medtr1g030265
Medtr1g030870 Medtr1g031110 Medtr1g031385 Medtr1g031400 Medtr1g032030 Medtr1g032370 Medtr1g033680 Medtr1g033910 Medtr1g035030 Medtr1g036630 Medtr1g037460 Medtr1g038670 Medtr1g039040 Medtr1g040645 Medtr1g040655 Medtr1g041825 Medtr1g043380 Medtr1g045470 Medtr1g045790 Medtr1g045890 Medtr1g046390 Medtr1g048260 Medtr1g050345 Medtr1g050488 Medtr1g050765
Medtr1g051215 Medtr1g051645 Medtr1g051750 Medtr1g052270 Medtr1g052510 Medtr1g054855 Medtr1g057270 Medtr1g057320 Medtr1g057730 Medtr1g057770 Medtr1g058760 Medtr1g059810 Medtr1g059880 Medtr1g060680 Medtr1g061560 Medtr1g061860 Medtr1g062580 Medtr1g063800 Medtr1g067100 Medtr1g067420 Medtr1g068860 Medtr1g068875 Medtr1g068965 Medtr1g069575 Medtr1g069915
Medtr1g070295 Medtr1g071040 Medtr1g071630 Medtr1g071830 Medtr1g073760 Medtr1g074060 Medtr1g077040 Medtr1g077140 Medtr1g078210 Medtr1g079190 Medtr1g079850 Medtr1g083060 Medtr1g083130 Medtr1g085620 Medtr1g085720 Medtr1g086095 Medtr1g086600 Medtr1g086980 Medtr1g088120 Medtr1g088795 Medtr1g091900 Medtr1g092970 Medtr1g093780 Medtr1g094260 Medtr1g094740
Medtr1g095490 Medtr1g095890 Medtr1g097330 Medtr1g098350 Medtr1g099610 Medtr1g101015 Medtr1g101985 Medtr1g102420 Medtr1g102430 Medtr1g102710 Medtr1g103350 Medtr1g104680 Medtr1g105460 Medtr1g106095 Medtr1g107510 Medtr1g109410 Medtr1g110500 Medtr1g112230 Medtr1g115295 Medtr1g115890 Medtr1g115930 Medtr1g116140 Medtr1g423960 Medtr1g485000 Medtr1g492590
Medtr2023s0010 Medtr2g005840 Medtr2g007010 Medtr2g008560 Medtr2g009310 Medtr2g009733 Medtr2g010000 Medtr2g010050 Medtr2g010160 Medtr2g010190 Medtr2g014320 Medtr2g014650 Medtr2g014890 Medtr2g015530 Medtr2g015880 Medtr2g016690 Medtr2g018820 Medtr2g019930 Medtr2g020020 Medtr2g021050 Medtr2g021252 Medtr2g021770 Medtr2g022230 Medtr2g023020 Medtr2g023240
Medtr2g023280 Medtr2g025230 Medtr2g025330 Medtr2g025590 Medtr2g025790 Medtr2g025960 Medtr2g025977 Medtr2g025995 Medtr2g027000 Medtr2g027600 Medtr2g027670 Medtr2g028110 Medtr2g028460 Medtr2g028730 Medtr2g030640 Medtr2g031670 Medtr2g031700 Medtr2g036980 Medtr2g037235 Medtr2g037820 Medtr2g037880 Medtr2g038605 Medtr2g041250 Medtr2g041260 Medtr2g045540
Medtr2g046830 Medtr2g046900 Medtr2g046920 Medtr2g047200 Medtr2g047832 Medtr2g048415 Medtr2g048580 Medtr2g048620 Medtr2g048680 Medtr2g049845 Medtr2g054130 Medtr2g054840 Medtr2g055010 Medtr2g058460 Medtr2g058580 Medtr2g061290 Medtr2g063620 Medtr2g063813 Medtr2g064035 Medtr2g064630 Medtr2g066325 Medtr2g066810 Medtr2g069463 Medtr2g069490 Medtr2g069920
Medtr2g070160 Medtr2g073420 Medtr2g074900 Medtr2g076093 Medtr2g078250 Medtr2g079160 Medtr2g079460 Medtr2g081160 Medtr2g082060 Medtr2g083670 Medtr2g083810 Medtr2g086190 Medtr2g086860 Medtr2g088655 Medtr2g088940 Medtr2g089070 Medtr2g089955 Medtr2g090865 Medtr2g090920 Medtr2g093680 Medtr2g094010 Medtr2g095320 Medtr2g095750 Medtr2g097220 Medtr2g097830
Medtr2g099870 Medtr2g100530 Medtr2g101350 Medtr2g101480 Medtr2g102030 Medtr2g102040 Medtr2g102355 Medtr2g103000 Medtr2g104140 Medtr2g104530 Medtr2g105150 Medtr2g105770 Medtr2g435530 Medtr2g437030 Medtr2g437190 Medtr2g438670 Medtr2g438800 Medtr2g450410 Medtr3g005480 Medtr3g005490 Medtr3g005880 Medtr3g006050 Medtr3g006800 Medtr3g007270 Medtr3g008240
Medtr3g010590 Medtr3g010920 Medtr3g011090 Medtr3g011760 Medtr3g012360 Medtr3g013570 Medtr3g013970 Medtr3g014390 Medtr3g014750 Medtr3g014830 Medtr3g020520 Medtr3g020750 Medtr3g021205 Medtr3g022785 Medtr3g023270 Medtr3g024130 Medtr3g026085 Medtr3g026200 Medtr3g026715 Medtr3g028430 Medtr3g029610 Medtr3g029680 Medtr3g029990 Medtr3g030240 Medtr3g030310
Medtr3g033810 Medtr3g034840 Medtr3g037220 Medtr3g037580 Medtr3g045460 Medtr3g047635 Medtr3g048040 Medtr3g054090 Medtr3g054960 Medtr3g055020 Medtr3g055670 Medtr3g060390 Medtr3g061120 Medtr3g061130 Medtr3g062298 Medtr3g062313 Medtr3g062730 Medtr3g065220 Medtr3g065560 Medtr3g068230 Medtr3g069080 Medtr3g069120 Medtr3g069337 Medtr3g069825 Medtr3g069840
Medtr3g072600 Medtr3g072830 Medtr3g074920 Medtr3g076640 Medtr3g080410 Medtr3g080743 Medtr3g081210 Medtr3g081560 Medtr3g082725 Medtr3g082890 Medtr3g083010 Medtr3g083030 Medtr3g086770 Medtr3g087275 Medtr3g088630 Medtr3g088865 Medtr3g088875 Medtr3g089530 Medtr3g091440 Medtr3g091500 Medtr3g091640 Medtr3g092390 Medtr3g092600 Medtr3g093650 Medtr3g095840
Medtr3g098420 Medtr3g098700 Medtr3g099280 Medtr3g101450 Medtr3g101780 Medtr3g101820 Medtr3g101930 Medtr3g102180 Medtr3g103050 Medtr3g103110 Medtr3g103330 Medtr3g106840 Medtr3g107810 Medtr3g108670 Medtr3g108790 Medtr3g108820 Medtr3g108940 Medtr3g111105 Medtr3g112340 Medtr3g113050 Medtr3g113170 Medtr3g113240 Medtr3g113590 Medtr3g116470 Medtr3g117080
Medtr3g118440 Medtr3g118535 Medtr3g435220 Medtr3g437430 Medtr3g449600 Medtr3g450200 Medtr3g452140 Medtr3g460980 Medtr3g462610 Medtr3g463010 Medtr3g463030 Medtr3g465390 Medtr3g465440 Medtr3g467370 Medtr4g006715 Medtr4g007660 Medtr4g007690 Medtr4g007880 Medtr4g008430 Medtr4g008470 Medtr4g009745 Medtr4g011130 Medtr4g011730 Medtr4g013185 Medtr4g014680
Medtr4g016060 Medtr4g016455 Medtr4g018760 Medtr4g019870 Medtr4g023080 Medtr4g023120 Medtr4g023130 Medtr4g023150 Medtr4g023200 Medtr4g023580 Medtr4g024700 Medtr4g024865 Medtr4g030790 Medtr4g033385 Medtr4g033475 Medtr4g033495 Medtr4g035080 Medtr4g035835 Medtr4g036780 Medtr4g036785 Medtr4g037645 Medtr4g038340 Medtr4g043560 Medtr4g043630 Medtr4g044730
Medtr4g045643 Medtr4g045857 Medtr4g046703 Medtr4g047800 Medtr4g049620 Medtr4g050180 Medtr4g050250 Medtr4g050540 Medtr4g050765 Medtr4g052030 Medtr4g055070 Medtr4g055500 Medtr4g056470 Medtr4g056480 Medtr4g056980 Medtr4g057095 Medtr4g057665 Medtr4g057860 Medtr4g058550 Medtr4g058715 Medtr4g058840 Medtr4g059510 Medtr4g059800 Medtr4g061490 Medtr4g061580
Medtr4g064923 Medtr4g065510 Medtr4g066180 Medtr4g070850 Medtr4g070970 Medtr4g071050 Medtr4g071143 Medtr4g073510 Medtr4g075090 Medtr4g075175 Medtr4g075230 Medtr4g076370 Medtr4g077760 Medtr4g079340 Medtr4g080140 Medtr4g081900 Medtr4g082140 Medtr4g084520 Medtr4g084940 Medtr4g087750 Medtr4g088025 Medtr4g088145 Medtr4g089185 Medtr4g090465 Medtr4g091470
Medtr4g092570 Medtr4g093740 Medtr4g093870 Medtr4g094228 Medtr4g094232 Medtr4g094512 Medtr4g094562 Medtr4g094600 Medtr4g094682 Medtr4g099030 Medtr4g100470 Medtr4g101870 Medtr4g102100 Medtr4g102520 Medtr4g103580 Medtr4g103740 Medtr4g104260 Medtr4g105070 Medtr4g106410 Medtr4g106515 Medtr4g108650 Medtr4g109110 Medtr4g109380 Medtr4g110020 Medtr4g111750
Medtr4g111820 Medtr4g111840 Medtr4g116860 Medtr4g117060 Medtr4g117290 Medtr4g118490 Medtr4g118630 Medtr4g119160 Medtr4g119910 Medtr4g120790 Medtr4g120800 Medtr4g122580 Medtr4g123587 Medtr4g124020 Medtr4g124030 Medtr4g125100 Medtr4g125320 Medtr4g125390 Medtr4g126130 Medtr4g126200 Medtr4g126910 Medtr4g127100 Medtr4g127350 Medtr4g127660 Medtr4g127750
Medtr4g127950 Medtr4g128240 Medtr4g128920 Medtr4g129230 Medtr4g130490 Medtr4g131110 Medtr4g131570 Medtr4g131600 Medtr4g131660 Medtr4g132110 Medtr4g132160 Medtr4g132400 Medtr4g132770 Medtr4g132890 Medtr4g133560 Medtr4g134330 Medtr4g415340 Medtr4g435277 Medtr5g005270 Medtr5g005790 Medtr5g006100 Medtr5g006795 Medtr5g007515 Medtr5g008695 Medtr5g008710
Medtr5g009260 Medtr5g009340 Medtr5g009535 Medtr5g009830 Medtr5g010130 Medtr5g011110 Medtr5g011170 Medtr5g011940 Medtr5g013050 Medtr5g013580 Medtr5g013650 Medtr5g013660 Medtr5g013760 Medtr5g013783 Medtr5g014070 Medtr5g015710 Medtr5g018365 Medtr5g019760 Medtr5g019860 Medtr5g022000 Medtr5g022650 Medtr5g024930 Medtr5g025875 Medtr5g026040 Medtr5g027050
Medtr5g027085 Medtr5g027263 Medtr5g029690 Medtr5g031610 Medtr5g032510 Medtr5g032790 Medtr5g033680 Medtr5g034920 Medtr5g035400 Medtr5g035650 Medtr5g035830 Medtr5g038110 Medtr5g038130 Medtr5g039080 Medtr5g039100 Medtr5g040855 Medtr5g041210 Medtr5g041710 Medtr5g042010 Medtr5g043560 Medtr5g049250 Medtr5g055060 Medtr5g055710 Medtr5g056040 Medtr5g056990
Medtr5g057185 Medtr5g058150 Medtr5g059190 Medtr5g060460 Medtr5g061060 Medtr5g062830 Medtr5g062960 Medtr5g063750 Medtr5g066055 Medtr5g066170 Medtr5g067150 Medtr5g071380 Medtr5g071700 Medtr5g071720 Medtr5g072735 Medtr5g073780 Medtr5g074170 Medtr5g074380 Medtr5g075180 Medtr5g075370 Medtr5g076940 Medtr5g077300 Medtr5g077960 Medtr5g078400 Medtr5g079560
Medtr5g079590 Medtr5g080320 Medtr5g080545 Medtr5g082360 Medtr5g083050 Medtr5g085270 Medtr5g085370 Medtr5g087165 Medtr5g087380 Medtr5g089510 Medtr5g089900 Medtr5g090340 Medtr5g090810 Medtr5g091150 Medtr5g091160 Medtr5g092780 Medtr5g093500 Medtr5g093580 Medtr5g093930 Medtr5g093965 Medtr5g094510 Medtr5g095740 Medtr5g095835 Medtr5g097320 Medtr5g097870
Medtr5g098160 Medtr5g098430 Medtr5g098550 Medtr5g099000 Medtr5g099415 Medtr5g099425 Medtr5g099435 Medtr5g423950 Medtr5g459450 Medtr5g464620 Medtr6g004080 Medtr6g004750 Medtr6g005000 Medtr6g005260 Medtr6g011200 Medtr6g011510 Medtr6g013030 Medtr6g013150 Medtr6g013245 Medtr6g015177 Medtr6g015680 Medtr6g016310 Medtr6g016685 Medtr6g016765 Medtr6g016845
Medtr6g016855 Medtr6g018315 Medtr6g021620 Medtr6g023210 Medtr6g023865 Medtr6g023940 Medtr6g025540 Medtr6g033290 Medtr6g033770 Medtr6g034145 Medtr6g036530 Medtr6g036830 Medtr6g037610 Medtr6g038530 Medtr6g038570 Medtr6g038630 Medtr6g039630 Medtr6g041950 Medtr6g042880 Medtr6g043380 Medtr6g043510 Medtr6g045593 Medtr6g048000 Medtr6g048260 Medtr6g048480
Medtr6g049250 Medtr6g052880 Medtr6g053340 Medtr6g061270 Medtr6g061830 Medtr6g069105 Medtr6g069580 Medtr6g074650 Medtr6g078300 Medtr6g079340 Medtr6g082250 Medtr6g084330 Medtr6g088755 Medtr6g089910 Medtr6g090270 Medtr6g091960 Medtr6g092010 Medtr6g092210 Medtr6g092890 Medtr6g445300 Medtr6g452600 Medtr6g465690 Medtr6g466150 Medtr6g472360 Medtr6g478690
Medtr7g005290 Medtr7g007340 Medtr7g008000 Medtr7g009010 Medtr7g009520 Medtr7g009685 Medtr7g009760 Medtr7g014360 Medtr7g015740 Medtr7g015930 Medtr7g016358 Medtr7g016385 Medtr7g018090 Medtr7g019230 Medtr7g019240 Medtr7g020810 Medtr7g021290 Medtr7g023300 Medtr7g023890 Medtr7g024430 Medtr7g026210 Medtr7g027075 Medtr7g029350 Medtr7g033690 Medtr7g034425
Medtr7g036780 Medtr7g037600 Medtr7g044870 Medtr7g045120 Medtr7g053070 Medtr7g055580 Medtr7g055977 Medtr7g056530 Medtr7g056623 Medtr7g056820 Medtr7g056823 Medtr7g057850 Medtr7g058440 Medtr7g060690 Medtr7g063170 Medtr7g063840 Medtr7g064870 Medtr7g065615 Medtr7g068630 Medtr7g074090 Medtr7g075010 Medtr7g075800 Medtr7g076540 Medtr7g076680 Medtr7g078040
Medtr7g078550 Medtr7g078880 Medtr7g079370 Medtr7g079410 Medtr7g080860 Medtr7g080940 Medtr7g083690 Medtr7g086070 Medtr7g086300 Medtr7g087080 Medtr7g087140 Medtr7g087420 Medtr7g088560 Medtr7g090920 Medtr7g091490 Medtr7g091640 Medtr7g092030 Medtr7g093650 Medtr7g093860 Medtr7g095830 Medtr7g095960 Medtr7g096070 Medtr7g096620 Medtr7g098080 Medtr7g098880
Medtr7g099220 Medtr7g099350 Medtr7g100450 Medtr7g100940 Medtr7g101910 Medtr7g102260 Medtr7g102900 Medtr7g104905 Medtr7g105360 Medtr7g106100 Medtr7g106150 Medtr7g108370 Medtr7g108540 Medtr7g110000 Medtr7g110100 Medtr7g110730 Medtr7g110840 Medtr7g111780 Medtr7g112070 Medtr7g112360 Medtr7g113970 Medtr7g114030 Medtr7g114200 Medtr7g115450 Medtr7g115460
Medtr7g115680 Medtr7g116190 Medtr7g116720 Medtr7g116810 Medtr7g117595 Medtr7g405810 Medtr7g445520 Medtr7g445700 Medtr7g451180 Medtr7g451470 Medtr8g006230 Medtr8g006865 Medtr8g007135 Medtr8g009055 Medtr8g009680 Medtr8g011110 Medtr8g011520 Medtr8g011725 Medtr8g012655 Medtr8g012820 Medtr8g012950 Medtr8g014080 Medtr8g014390 Medtr8g014690 Medtr8g015230
Medtr8g016140 Medtr8g016670 Medtr8g016680 Medtr8g017020 Medtr8g019115 Medtr8g019500 Medtr8g019680 Medtr8g022320 Medtr8g022970 Medtr8g023310 Medtr8g023440 Medtr8g027930 Medtr8g028545 Medtr8g028550 Medtr8g028555 Medtr8g030840 Medtr8g031030 Medtr8g032540 Medtr8g036080 Medtr8g037265 Medtr8g037720 Medtr8g037965 Medtr8g040870 Medtr8g044010 Medtr8g045400
Medtr8g046070 Medtr8g046550 Medtr8g047050 Medtr8g047220 Medtr8g054400 Medtr8g055840 Medtr8g057130 Medtr8g058400 Medtr8g059225 Medtr8g060830 Medtr8g063450 Medtr8g064120 Medtr8g064130 Medtr8g064440 Medtr8g064830 Medtr8g065980 Medtr8g067280 Medtr8g067570 Medtr8g067930 Medtr8g068000 Medtr8g068060 Medtr8g070940 Medtr8g073115 Medtr8g073710 Medtr8g074100
Medtr8g075810 Medtr8g076320 Medtr8g076990 Medtr8g078850 Medtr8g080090 Medtr8g080550 Medtr8g081060 Medtr8g081480 Medtr8g085230 Medtr8g086810 Medtr8g089320 Medtr8g090010 Medtr8g091400 Medtr8g092210 Medtr8g092620 Medtr8g093650 Medtr8g094820 Medtr8g095415 Medtr8g095650 Medtr8g095670 Medtr8g096570 Medtr8g098460 Medtr8g098830 Medtr8g099695 Medtr8g100110
Medtr8g102140 Medtr8g102540 Medtr8g106660 Medtr8g106670 Medtr8g446020 Medtr8g447390 Medtr8g447400 Medtr8g461020 Medtr8g463740 Medtr8g466180 Medtr8g466360 Medtr8g466490 Medtr8g467720 Medtr8g468620 Medtr8g468790 Medtr8g469160

Regulon: Medtr8g022290 targets
